Pathway: Viral life cycle - HIV-1 - Tenacibaculum tangerinum
KEGG pathway ttg03250
Organism: Tenacibaculum tangerinum (Prokaryotes > Bacteria > Bacteroidota > Tenacibaculum)
The steps and any description are KEGG's general ones. This genome's genes are matched to them by orthology.
Only part of this genome's gene assignments is listed here.
Class: Genetic Information Processing > Information processing in viruses

## Genes
  P8625_01635: peptidylprolyl isomerase [K03767; EC 5.2.1.8]
